Oxidative phosphorylation in Mycolicibacterium neoaurum VKM Ac-1815D

Class: Energy metabolism. Proteins placed by automatic annotation (unreviewed entries).

Member: cytochrome-c oxidase (EC 7.1.1.9). Genes: D174_10385 (V5XAC5)
  4 Fe(II)-[cytochrome c] + O2 + 8 H(+)(in) = 4 Fe(III)-[cytochrome c] + 2 H2O + 4 H(+)(out) [RHEA:11436]
